Organism: Phycisphaera mikurensis NBRC 102666, genome GCF_000284115.1 (Planctomycetota); 31 of 67 orthologous groups of one pathway present.

- DusA, tRNA-dihydrouridine synthase (COG0042; EC 1.3.1.91): PSMK_RS05230 (WP_014436478.1, 406 aa), PSMK_RS13195 (WP_014438116.1, 390 aa)
  (1) 5,6-dihydrouridine(20) in tRNA + NADP(+) = uridine(20) in tRNA + NADPH + H(+). (2) 5,6-dihydrouridine(20) in tRNA + NAD(+) = uridine(20) in tRNA + NADH + H(+)
- MiaA, tRNA A37 N6-isopentenylltransferase MiaA (COG0324; EC 2.5.1.75): PSMK_RS08940 (WP_014437246.1, 306 aa)
  adenosine(37) in tRNA + dimethylallyl diphosphate = N(6)-dimethylallyladenosine(37) in tRNA + diphosphate
- MiaB, tRNA A37 methylthiotransferase MiaB (COG0621; EC 2.8.4.3): PSMK_RS08830 (WP_014437224.1, 561 aa)
  N(6)-dimethylallyladenosine(37) in tRNA + (sulfur carrier)-SH + AH2 + 2 S-adenosyl-L-methionine = 2-methylsulfanyl-N(6)-dimethylallyladenosine(37) in tRNA + (sulfur carrier)-H + 5'-deoxyadenosine + L-methionine + A + S-adenosyl-L-homocysteine + 2 H(+)
- TsaB, tRNA A37 threonylcarbamoyladenosine modification protein TsaB (COG1214): PSMK_RS05045 (WP_014436442.1, 215 aa)
- TsaC, tRNA A37 threonylcarbamoyladenosine synthetase subunit TsaC/SUA5/YrdC (COG0009; EC 2.7.7.87): PSMK_RS04020 (WP_014436224.1, 336 aa), PSMK_RS19730 (WP_014437666.1, 370 aa)
  L-threonine + hydrogencarbonate + ATP = L-threonylcarbamoyladenylate + diphosphate + H2O
- TsaD, tRNA A37 threonylcarbamoyltransferase TsaD (COG0533; EC 2.3.1.234): PSMK_RS06240 (WP_014436695.1, 377 aa)
  L-threonylcarbamoyladenylate + adenosine(37) in tRNA = N(6)-L-threonylcarbamoyladenosine(37) in tRNA + AMP + H(+)
- TsaE, tRNA A37 threonylcarbamoyladenosine biosynthesis protein TsaE (COG0802): PSMK_RS12890 (WP_221434115.1, 168 aa)
- Bud32, tRNA A37 threonylcarbamoyltransferase component Bud32 (COG3642): PSMK_RS16515 (WP_053230110.1, 467 aa)
- TrmB, tRNA G46 N7-methylase TrmB (COG0220; EC 2.1.1.33): PSMK_RS16955 (WP_014437926.1, 226 aa)
  guanosine(46) in tRNA + S-adenosyl-L-methionine = N(7)-methylguanosine(46) in tRNA + S-adenosyl-L-homocysteine
- TrmD, tRNA G37 N-methylase TrmD (COG0336; EC 2.1.1.228): PSMK_RS19150 (WP_014436078.1, 401 aa)
  guanosine(37) in tRNA + S-adenosyl-L-methionine = N(1)-methylguanosine(37) in tRNA + S-adenosyl-L-homocysteine + H(+)
- MnmA, tRNA U34 2-thiouridine synthase MnmA/TrmU, contains the PP-loop ATPase domain (COG0482; EC 2.8.1.13): PSMK_RS00440 (WP_014435473.1, 385 aa)
  S-sulfanyl-L-cysteinyl-[protein] + uridine(34) in tRNA + AH2 + ATP = 2-thiouridine(34) in tRNA + L-cysteinyl-[protein] + A + AMP + diphosphate + H(+)
- MnmE, tRNA U34 5-carboxymethylaminomethyl modifying GTPase MnmE/TrmE (COG0486): PSMK_RS05605 (WP_014436558.1, 351 aa), PSMK_RS07340 (WP_014436920.1, 423 aa)
- MnmG, tRNA U34 5-carboxymethylaminomethyl modifying enzyme MnmG/GidA (COG0445): PSMK_RS11970 (WP_014437866.1, 610 aa)
- PcnB, tRNA nucleotidyltransferase/poly(A) polymerase (COG0617; EC 2.7.7.72): PSMK_RS14210 (WP_014438323.1, 436 aa)
  a tRNA precursor + 2 CTP + ATP = a tRNA with a 3' CCA end + 3 diphosphate
- QueA, S-adenosylmethionine:tRNA-ribosyltransferase-isomerase (queuine synthetase) (COG0809; EC 2.4.99.17): PSMK_RS06220 (WP_014436691.1, 370 aa)
  7-aminomethyl-7-carbaguanosine(34) in tRNA + S-adenosyl-L-methionine = epoxyqueuosine(34) in tRNA + adenine + L-methionine + 2 H(+)
- QueC, 7-cyano-7-deazaguanine synthase (queuosine biosynthesis) (COG0603; EC 6.3.4.20): PSMK_RS05560 (WP_014436549.1, 247 aa), PSMK_RS11470 (WP_014437762.1, 202 aa)
  7-carboxy-7-carbaguanine + NH4(+) + 2 ATP = 7-cyano-7-carbaguanine + 2 AMP + 2 diphosphate + 2 H(+)
- QueD, 6-pyruvoyl-tetrahydropterin synthase (COG0720; EC 4.1.2.50): PSMK_RS00485 (WP_014435482.1, 144 aa), PSMK_RS16485 (WP_014436923.1, 150 aa), PSMK_RS18175 (WP_014438291.1, 255 aa)
  7,8-dihydroneopterin 3'-triphosphate + H2O = 6-carboxy-5,6,7,8-tetrahydropterin + triphosphate + acetaldehyde + 2 H(+)
- QueE, 7-carboxy-7-deazaguanine synthase NrdG/QueE (COG0602; EC:4.3.99.3): PSMK_RS02385 (WP_014435884.1, 228 aa)
  6-carboxy-5,6,7,8-tetrahydropterin + H(+) = 7-carboxy-7-carbaguanine + NH4(+)
- QueFC, NADPH-dependent 7-cyano-7-deazaguanine reductase QueF, C-terminal domain (COG0780; EC 1.7.1.13): PSMK_RS05565 (WP_014436550.1, 117 aa)
  7-aminomethyl-7-carbaguanine + 2 NADP(+) = 7-cyano-7-carbaguanine + 2 NADPH + 3 H(+)
- QueG, Epoxyqueuosine reductase QueG (queuosine biosynthesis) (COG1600; EC 1.17.99.6): PSMK_RS18870 (WP_014436404.1, 348 aa)
  epoxyqueuosine(34) in tRNA + AH2 = queuosine(34) in tRNA + A + H2O
- SpoU, tRNA G18 (ribose-2'-O)-methylase SpoU (COG0566; EC 2.1.1.34): PSMK_RS00665 (WP_014435517.1, 266 aa), PSMK_RS01425 (WP_014435680.1, 273 aa)
  guanosine(18) in tRNA + S-adenosyl-L-methionine = 2'-O-methylguanosine(18) in tRNA + S-adenosyl-L-homocysteine + H(+)
- TadA, tRNA(Arg) A34 adenosine deaminase TadA (COG0590; EC 3.5.4.33): PSMK_RS01365 (WP_014435668.1, 160 aa), PSMK_RS09685 (WP_014437397.1, 174 aa), PSMK_RS12945 (WP_014438069.1, 151 aa)
  adenosine(34) in tRNA + H2O + H(+) = inosine(34) in tRNA + NH4(+)
- RluF, tRNA(Tyr)-35 pseudouridylate synthase RluF (COG1187): PSMK_RS00875 (WP_014435561.1, 331 aa)
- Tgt, Queuine/archaeosine tRNA-ribosyltransferase (COG0343; EC 2.4.2.29): PSMK_RS11360 (WP_014437737.1, 387 aa)
  7-aminomethyl-7-carbaguanine + guanosine(34) in tRNA = 7-aminomethyl-7-carbaguanosine(34) in tRNA + guanine
- TilS, tRNA(Ile)-lysidine synthase TilS/MesJ or tRNA-C32 2-thiocytidine synthase TtcA (COG0037; EC 6.3.4.19;EC 2.8.1.-): PSMK_RS16400 (WP_169332066.1, 344 aa)
  cytidine(34) in tRNA(Ile2) + L-lysine + ATP = lysidine(34) in tRNA(Ile2) + AMP + diphosphate + H(+)
- Trm4, tRNA-C34 or C48 C5-methylase Trm4/Trm9 (COG0144; EC:2.1.1.229;EC 2.1.1.-): PSMK_RS02810 (WP_014435977.1, 412 aa), PSMK_RS04975 (WP_014436427.1, 310 aa)
  5-(carboxymethyl)uridine(34) in tRNA + S-adenosyl-L-methionine = 5-(2-methoxy-2-oxoethyl)uridine(34) in tRNA + S-adenosyl-L-homocysteine
- CmoM, tRNA-U34 5-carboxymethoxyuridine methylase CmoM (COG2227; EC:2.1.1.-): PSMK_RS00030 (WP_053230016.1, 264 aa), PSMK_RS05520 (WP_014436541.1, 209 aa), PSMK_RS12610 (WP_014437998.1, 306 aa), PSMK_RS14405 (WP_014438363.1, 237 aa), PSMK_RS18955 (WP_014437075.1, 245 aa)
- TapT, tRNA-U47 aminocarboxypropyltransferase TapT (COG1187; EC:2.5.1.25): PSMK_RS00875 (WP_014435561.1, 331 aa)
  a uridine in tRNA + S-adenosyl-L-methionine = a 3-[(3S)-3-amino-3-carboxypropyl]uridine in tRNA + S-methyl-5'-thioadenosine + H(+)
- TrmL, tRNA(Leu) C34 or U34 (ribose-2'-O)-methylase TrmL, contains SPOUT domain (COG0219; EC 2.1.1.207): PSMK_RS07465 (WP_014436946.1, 166 aa)
  (1) cytidine(34) in tRNA + S-adenosyl-L-methionine = 2'-O-methylcytidine(34) in tRNA + S-adenosyl-L-homocysteine + H(+). (2) 5-carboxymethylaminomethyluridine(34) in tRNA(Leu) + S-adenosyl-L-methionine = 5-carboxymethylaminomethyl-2'-O-methyluridine(34) in tRNA(Leu) + S-adenosyl-L-homocysteine + H(+)
- TruA, tRNA-U38,U39,U40 pseudouridine synthase TruA (COG0101; EC 5.4.99.12): PSMK_RS13255 (WP_014438129.1, 287 aa)
  uridine(38/39/40) in tRNA = pseudouridine(38/39/40) in tRNA
- TruD, tRNA(Glu) U13 pseudouridine synthase TruD (COG0585; EC 5.4.99.27): PSMK_RS10260 (WP_053230142.1, 430 aa)
  uridine(13) in tRNA = pseudouridine(13) in tRNA
Not found in this genome: MiaE (COG4445), TcdA (COG1179), Pcc1 (COG2892), Trm11 (COG1041), MnmC (COG4121), CCA1 (COG1746), Cgi121 (COG1617), Gcd14 (COG2519), Pus10 (COG1258), SEN2 (COG1676), SelU (COG2603), Tan1 (COG1818), Thg1 (COG4021), TiaS (COG1571), TmcA (COG1444), TmcAL (COG1323), Trl1 (COG5324), Trm5 (COG2520), Trm7 (COG0293), TrmA (COG2265), TrmFO (COG1206), TrmJ (COG0565), Dcm (COG0270), CmoB (COG0500), TrmK (COG2384), TrmN6 (COG4123), TrmO (COG1720), TrmR (COG4122), TrmY (COG1901), Trm1 (COG1867), Trm10 (COG2419), Trm14 (COG0116), TruB (COG0130), Tyw1 (COG0731), Tyw3 (COG1590),  (COG2117)

Pathway or system: tRNA modification.
